# Chromatin organisation > nucleosome remodeling > ISWI chromatin remodeling complexes > ISWI-CRA complex > component ARID5

Organism: Actinidia chinensis
Source: MapMan bin assignment (PLAZA 5.0)

Genes assigned to this bin (2):
- Actinidia21828
- Actinidia24435

Identifier: 12.4.2.3.2
Parent bin: Chromatin organisation > nucleosome remodeling > ISWI chromatin remodeling complexes > ISWI-CRA complex
